One subsystem of AGORA2 Lactobacillus casei ERR2221304, a genome-scale metabolic model of Lactobacillus casei ERR2221304, version 2.01: 10 reactions and 9 genes.
Reactions are grouped by the subsystem they have in other AGORA2 strains.

1. galactose-6-phosphate isomerase, EC 5.3.1.26
   6-Phospho-D-galactose <=> D-Tagatose 6-phosphate  (cytoplasm)
   Genes: ERR2221304.contigs.RAST.CDS.876 or ERR2221304.contigs.RAST.CDS.875
   MetaNetX MNXR55526

2. Ketohexokinase (D-Tagatose)
   ATP + D-tagatose => ADP + proton + D-Tagatose 1-phosphate  (cytoplasm)
   MetaNetX MNXR100938

3. D-Tagatose 1-Phosphate D-Glyceraldehyde-3-Phosphate-Lyase
   D-Tagatose 1-phosphate <=> Dihydroxyacetone phosphate + D-Glyceraldehyde  (cytoplasm)
   MetaNetX MNXR99463

4. Tagatose-bisphosphate aldolase, EC 4.1.2.40
   D-Tagatose 1,6-biphosphate <=> Dihydroxyacetone phosphate + Glyceraldehyde 3-phosphate  (cytoplasm)
   Genes: ERR2221304.contigs.RAST.CDS.526 or ERR2221304.contigs.RAST.CDS.874
   MetaNetX MNXR51075

5. b-galactosidase, EC 3.2.1.23
   Water + Lactose => D-Galactose + D-glucose  (cytoplasm)
   MetaNetX MNXR93705

6. Galactokinase, EC 2.7.1.6
   ATP + D-Galactose => ADP + D-galactopyranose 1-phosphate + proton  (cytoplasm)
   Genes: ERR2221304.contigs.RAST.CDS.1033
   MetaNetX MNXR32659

7. Galactose-1-Phosphate Uridylyltransferase, EC 2.7.7.10, 2.7.7.64
   D-galactopyranose 1-phosphate + proton + UTP <=> Diphosphate + UDP-D-galactose(2-)  (cytoplasm)
   Genes: ERR2221304.contigs.RAST.CDS.1031
   Rhea 14212; KEGG R00502; MetaNetX MNXR100014

8. UDPglucose 4-Epimerase, EC 5.1.3.2
   UDPglucose <=> UDP-D-galactose(2-)  (cytoplasm)
   Genes: ERR2221304.contigs.RAST.CDS.1032 or ERR2221304.contigs.RAST.CDS.832
   KEGG R00291; MetaNetX MNXR105057

9. UDPglucose-Hexose-1-Phosphate Uridylyltransferase, EC 2.7.7.12
   D-galactopyranose 1-phosphate + UDPglucose <=> D-Glucose 1-phosphate + UDP-D-galactose(2-)  (cytoplasm)
   KEGG R00955; MetaNetX MNXR105090

10. UTP-Glucose-1-Phosphate Uridylyltransferase, EC 2.7.7.9
   D-Glucose 1-phosphate + proton + UTP <=> Diphosphate + UDPglucose  (cytoplasm)
   Genes: ERR2221304.contigs.RAST.CDS.1220
   MetaNetX MNXR69105

Genes: ERR2221304.contigs.RAST.CDS.876, ERR2221304.contigs.RAST.CDS.875, ERR2221304.contigs.RAST.CDS.1033, ERR2221304.contigs.RAST.CDS.1031, ERR2221304.contigs.RAST.CDS.1220, ERR2221304.contigs.RAST.CDS.526, ERR2221304.contigs.RAST.CDS.874, ERR2221304.contigs.RAST.CDS.1032, ERR2221304.contigs.RAST.CDS.832

Subsystem: Galactose metabolism